Organism: Trochodendron aralioides
Source: MapMan bin assignment (PLAZA 5.0)

Genes assigned to this bin (24):
TAR623G0456 TAR629G1947 TAR636G3440 TAR369G0991 TAR623G1615 TAR374G0808 TAR629G0730 TAR315G0002 TAR622G0478 TAR626G1681 TAR369G0363 TAR365G0671 TAR623G0294 TAR375G0631 TAR623G1176 TAR369G0423 TAR633G0815 TAR633G2411 TAR381G0093 TAR622G0283 TAR622G1356 TAR374G1015 TAR628G0997 TAR622G0021

MapMan bin: Cell wall organisation > cell wall proteins > expansin activities > alpha-class expansin
Identifier: 21.4.2.1
Parent bin: Cell wall organisation > cell wall proteins > expansin activities
